Pathway: Acarbose and validamycin biosynthesis - Mycolicibacterium wolinskyi str. Jessa 2025
KEGG pathway mwj00525
Organism: Mycolicibacterium wolinskyi str. Jessa 2025
The steps and any description are KEGG's general ones. This genome's genes are matched to them by orthology.
Only part of this genome's gene assignments is listed here.
Class: Metabolism > Biosynthesis of other secondary metabolites

[Reactions]
dTDP-glucose => dTDP-4-oxo-6-deoxy-D-glucose. dTDP-glucose <=> dTDP-4-oxo-6-deoxy-D-glucose + H2O (R06513, EC 4.2.1.46). Catalysed by dTDP-glucose 4,6-dehydratase: rfbB (ACOI2T_28980).
